Organism: Formosa agariphila KMM 3901. Proteins placed by automatic annotation (unreviewed entries).

Sub-pathway: dinitrogen from nitrate
Step 2 of 4: nitrite reductase (NO-forming) (EC 1.7.2.1). Genes: BN863_22490 (T2KNE9)
  nitric oxide + Fe(III)-[cytochrome c] + H2O = Fe(II)-[cytochrome c] + nitrite + 2 H(+) [RHEA:15233]

Pathway: nitrate reduction (denitrification) (nitrogen metabolism) in Formosa agariphila KMM 3901.
